Vesicle trafficking > post-Golgi trafficking > vesicle tethering > RAB5-RAB7-dependent pathway > RAB5 plant-specific effector (PUF2)
Musa acuminata, MapMan bin assignment (PLAZA 5.0)

Identifier: 22.3.4.5.4
Parent bin: Vesicle trafficking > post-Golgi trafficking > vesicle tethering > RAB5-RAB7-dependent pathway

Genes assigned to this bin (1):
- Ma02_g02400
